Organism: Mus musculus (translated from human by orthology)

Regulation collected from pathway and interaction resources:
1. [this gene product] ([this gene product]) acts on [this gene product] [Baccin2019, BioGRID, Cellinker, DIP, HINT, HPRD, IntAct, Lit-BM-17, connectomeDB2020; PMID 17823505, 9845526, 32589946, 22902367, 22927415, 21982860, 22547693, 23758976, 28515320, 10617658, 11544254]
2. Nectin3 (Nectin-3) acts on [this gene product] [Baccin2019, CellCall, CellChatDB, CellPhoneDB, DIP, HINT, HPRD, IntAct, KEGG, Lit-BM-17, Wang, connectomeDB2020; PMID 17823505, 23027581, 11544254, 22902367, 21982860, 23758976, 33961781, 12011057, 26186194]
3. Cd226 (CD226 antigen) acts on [this gene product] [Baccin2019, CellPhoneDB, HINT, HPRD, Lit-BM-17, connectomeDB2020; PMID 15039383, 24440149, 30759143, 12913096, 21982860, 15536144, 15607800]
4. Tigit acts on [this gene product] [CellPhoneDB, HINT, IntAct, Lit-BM-17, connectomeDB2020; PMID 1313846, 19815499, 24987108, 21982860, 27978489, 28515320]
5. Cd96 (T-cell surface protein tactile) acts on [this gene product] [Baccin2019; PMID 29721390]
6. Src (Proto-oncogene tyrosine-protein kinase Src) acts on [this gene product] [SIGNOR, phosphoELM; PMID 10962558]
7. Signalling regulators without a cited paper, each acts on [this gene product]: Vtn [EMBRACE]
8. Creb1 (Cyclic AMP-responsive element-binding protein 1) induces transcription of [this gene product] [ExTRI, NTNU.Curated, Pavlidis2021; PMID 16250013]
9. Jun (Transcription factor Jun) induces transcription of [this gene product] [ExTRI, NTNU.Curated, Pavlidis2021; PMID 16250013]
10. Sp1 induces transcription of [this gene product] [Pavlidis2021, ReMap, DoRothEA confidence D; PMID 16250013]
11. Sp3 (Transcription factor Sp3) induces transcription of [this gene product] [Pavlidis2021; PMID 16250013]
12. Phosphorylation at Tyr505 by Src [KEA, PhosphoSite, SIGNOR; PMID 10962558]
13. Binding partners, no direction known: Atp5mf [HPRD, SPIKE; PMID 16169070]; Gm49486 [HINT, HPRD; PMID 15811349, 33961781]; Mdfi [HPRD, HuRI, IntAct, SPIKE; PMID 16189514, 25416956, 16713569]

Target: Nectin2
Identifier: P32507
Protein name: Nectin-2